Glycerophospholipid metabolism in Massilia yuzhufengensis

Class: Membrane lipid metabolism. Proteins placed by automatic annotation (unreviewed entries).

Member: glycerol-3-phosphate dehydrogenase [NAD(P)(+)] (EC 1.1.1.94); glycerol-3-phosphate dehydrogenase (NAD(+)) (EC 1.1.1.8). Genes: gpsA (SAMN05216204_101315, A0A1I1DUF6)
  sn-glycerol 3-phosphate + NAD(+) = dihydroxyacetone phosphate + NADH + H(+) [RHEA:11092]
  sn-glycerol 3-phosphate + NADP(+) = dihydroxyacetone phosphate + NADPH + H(+) [RHEA:11096]
